Organism: Neoundibacterium piscinae. Proteins placed by automatic annotation (unreviewed entries).

Sub-pathway: pyridoxal 5'-phosphate from pyridoxine 5'-phosphate
Step 1 of 1: pyridoxal 5'-phosphate synthase (EC 1.4.3.5). Genes: pdxH (EJG51_009160, A0A6M4A4J2)
  pyridoxine 5'-phosphate + O2 = pyridoxal 5'-phosphate + H2O2 [RHEA:15149]
  pyridoxamine 5'-phosphate + O2 + H2O = pyridoxal 5'-phosphate + H2O2 + NH4(+) [RHEA:15817]

Pathway: pyridoxal 5'-phosphate salvage (cofactor metabolism) in Neoundibacterium piscinae.
